Lipid metabolism > lipid degradation > sphingolipid degradation > glucosylceramidase (GCD)
Vaccinium macrocarpon, MapMan bin assignment (PLAZA 5.0)

Identifier: 5.7.5.1
Parent bin: Lipid metabolism > lipid degradation > sphingolipid degradation

Genes assigned to this bin (4):
vmacro00486, vmacro01696, vmacro22646, vmacro19844
